Glutathione metabolism in Methylobacterium gnaphalii

Class: Sulfur metabolism. Proteins placed by automatic annotation (unreviewed entries).

Member: gamma-glutamyltransferase (EC 2.3.2.2); glutathione gamma-glutamate hydrolase (EC 3.4.19.13). Genes: MGN01_14230 (A0A512JHZ4)
  an N-terminal (5-L-glutamyl)-[peptide] + an alpha-amino acid = 5-L-glutamyl amino acid + an N-terminal L-alpha-aminoacyl-[peptide] [RHEA:23904]
  glutathione + H2O = L-cysteinylglycine + L-glutamate [RHEA:28807]
  an S-substituted glutathione + H2O = an S-substituted L-cysteinylglycine + L-glutamate [RHEA:59468]
